Organism: Amycolatopsis keratiniphila. Proteins placed by automatic annotation (unreviewed entries).

Member: thymidylate synthase (FAD) (EC 2.1.1.148). Genes: thyX (AORI_2245, R4T2C5)
  dUMP + (6R)-5,10-methylene-5,6,7,8-tetrahydrofolate + NADPH + H(+) = dTMP + (6S)-5,6,7,8-tetrahydrofolate + NADP(+) [RHEA:29043]

Pathway: dTTP biosynthesis (pyrimidine metabolism) in Amycolatopsis keratiniphila.
